A KEGG organism pathway
Organism: Ovis aries (sheep) (Eukaryotes > Animals > Mammals > Artiodactyla)
Projected from a reference pathway through KEGG orthologs, so not all of it need apply to this organism.

Genes:
* ADA (101106352): adenosine deaminase isoform X2 [K01488; EC 3.5.4.4]
* CD40 (443232): tumor necrosis factor receptor superfamily member 5 isoform X2 [K03160]
* CD40LG (767628): CD40 ligand [K03161]
* UNG (101115316): uracil-DNA glycosylase [K03648; EC 3.2.2.27]
* IL2RG (101103538): cytokine receptor common subunit gamma [K05070]
* IL7R (101111126): interleukin-7 receptor subunit alpha isoform X3 [K05072]
* TNFRSF13B (101122200): tumor necrosis factor receptor superfamily member 13B isoform X1 [K05150]
* TNFRSF13C (101104901): tumor necrosis factor receptor superfamily member 13C isoform X2 [K05151]
* TAP1 (101115580): antigen peptide transporter 1 isoform X2 [K05653; EC 7.4.2.14]
* TAP2 (101109491): antigen peptide transporter 2 [K05654; EC 7.4.2.14]
* LCK (100216439): tyrosine-protein kinase Lck [K05856; EC 2.7.10.2]
* CD3D (443397): T-cell surface glycoprotein CD3 delta chain precursor [K06450]
* CD3E (443437): T-cell surface glycoprotein CD3 epsilon chain precursor [K06451]
* CD4 (443509): T-cell surface glycoprotein CD4 precursor [K06454]
* CD8A (101103464): T-cell surface glycoprotein CD8 alpha chain [K06458]
* CD8B (101103712): T-cell surface glycoprotein CD8 beta chain [K06459]
* CD19 (101111510): B-lymphocyte antigen CD19 isoform X1 [K06465]
* PTPRC (101102917): receptor-type tyrosine-protein phosphatase C isoform X1 [K06478; EC 3.1.3.48]
* CD79A (101105681): B-cell antigen receptor complex-associated protein alpha chain isoform X1 [K06506]
* 105602976: immunoglobulin lambda-like polypeptide 1 [K06554]
* ICOS (101113567): inducible T-cell costimulator isoform X1 [K06713]
* 101113211: immunoglobulin heavy chain [K06856]
* IKBKG (101107332): NF-kappa-B essential modulator isoform X3 [K07210]
* 101112639: tyrosine-protein kinase ZAP-70 isoform X1 [K07360; EC 2.7.10.2]
* BTK (101105725): tyrosine-protein kinase BTK isoform X2 [K07370; EC 2.7.10.2]
* BLNK (101111241): B-cell linker protein isoform X2 [K07371]
* CIITA (101106564): MHC class II transactivator isoform X1 [K08060; EC 2.7.11.1]
* RFX5 (101115494): DNA-binding protein RFX5 isoform X2 [K08061]
* RFXANK (101105568): DNA-binding protein RFXANK isoform X1 [K08062]
* RFXAP (105612445): regulatory factor X-associated protein isoform X1 [K08063]
* AIRE (101102698): autoimmune regulator [K10603]
* RAG1 (101107384): V(D)J recombination-activating protein 1 [K10628; EC 2.3.2.27]
* DCLRE1C (101108937): DNA cross-link repair 1C protein [K10887; EC 3.1.-.-]
* RAG2 (101107628): V(D)J recombination-activating protein 2 [K10988]
* AICDA (101103056): single-stranded DNA cytosine deaminase [K10989; EC 3.5.4.38]
* JAK3 (101112816): tyrosine-protein kinase JAK3 isoform X2 [K11218; EC 2.7.10.2]
* 101102013: calcium release-activated calcium channel protein 1 [K16056]

Name of this pathway: Primary immunodeficiency - Ovis aries (sheep)
KEGG pathway oas05340
Class: Human Diseases > Immune disease

Primary immunodeficiencies (PIs) are a heterogeneous group of disorders, which affect cellular and humoral immunity or non-specific host defense mechanisms mediated by complement proteins, and cells such as phagocytes and natural killer (NK) cells. These disorders of the immune system cause increased susceptibility to infection, autoimmune disease, and malignancy. Most of PIs are due to genetic defects that affect cell maturation or function at different levels during hematopoiesis. Disruption of the cellular immunity is observed in patients with defects in T cells or both T and B cells. These cellular immunodeficiencies comprise 20% of all PIs. Disorders of humoral immunity affect B-cell differentiation and antibody production. They account for 70% of all PIs.
